methylerythritol phosphate pathway II in Fistulifera solaris
Subsystem of phaeogem Fistulifera solaris, a genome-scale metabolic model of Fistulifera solaris. It holds 9 reactions and 24 genes.

- H+ + 2-C-methyl-D-erythritol 4-phosphate + CTP -> 4-(cytidine 5'-diphospho)-2-C-methyl-D-erythritol + diphosphate in the cytosol. 2-C-methyl-D-erythritol 4-phosphate cytidylyltransferase, encoded by FisN_36Hh031 and FisN_36Lh031.
- 4-(cytidine 5'-diphospho)-2-C-methyl-D-erythritol + ATP -> H+ + 2-phospho-4-(cytidine 5'-diphospho)-2-C-methyl-D-erythritol + ADP in the cytosol. 4-diphosphocytidyl-2-C-methyl-D-erythritol kinase, encoded by FisN_8Lh233 and FisN_8Hh233.
- 2-phospho-4-(cytidine 5'-diphospho)-2-C-methyl-D-erythritol -> 2-C-methyl-D-erythritol-2,4-cyclodiphosphate + CMP in the cytosol. 2-C-methyl-D-erythritol 2,4-cyclodiphosphate synthase, encoded by FisN_20Hh229 and FisN_20Lh229.
- 2-C-methyl-D-erythritol-2,4-cyclodiphosphate + 2 a reduced ferredoxin [iron-sulfur] cluster + H+ -> (E)-4-hydroxy-3-methylbut-2-en-1-yl diphosphate + 2 an oxidized ferredoxin [iron-sulfur] cluster + H2O in the cytosol. (E)-4-hydroxy-3-methylbut-2-enyl-diphosphate synthase, encoded by (FisN_9Hh254 and FisN_9Lh254) or (FisN_1Hh309 and FisN_1Lh309).
- (E)-4-hydroxy-3-methylbut-2-en-1-yl diphosphate + 2 a reduced ferredoxin [iron-sulfur] cluster + 2 H+ -> 3-methylbut-3-en-1-yl diphosphate + 2 an oxidized ferredoxin [iron-sulfur] cluster + H2O in the cytosol. 4-hydroxy-3-methylbut-2-en-1-yl diphosphate reductase, encoded by (FisN_5Lh167 and FisN_5Hh167) or (FisN_1Hh309 and FisN_1Lh309) or (FisN_7Hh271 and FisN_7Lh271) or (FisN_34Lh013 and FisN_34Hh013).
- 3-methylbut-3-en-1-yl diphosphate <-> prenyl diphosphate in the cytosol. Isopentenyl-diphosphate delta3-delta2-isomerase, encoded by FisN_21Lh247 and FisN_21Hh247.
- (E)-4-hydroxy-3-methylbut-2-en-1-yl diphosphate + 2 a reduced ferredoxin [iron-sulfur] cluster + 2 H+ -> prenyl diphosphate + 2 an oxidized ferredoxin [iron-sulfur] cluster + H2O in the cytosol. 4-hydroxy-3-methylbut-2-en-1-yl diphosphate reductase, encoded by (FisN_5Lh167 and FisN_5Hh167) or (FisN_1Hh309 and FisN_1Lh309) or (FisN_7Hh271 and FisN_7Lh271) or (FisN_34Lh013 and FisN_34Hh013).
- 2-C-methyl-D-erythritol 4-phosphate + NADP+ <-> 1-deoxy-D-xylulose 5-phosphate + NADPH + H+ in the cytosol. 1-deoxy-D-xylulose-5-phosphate reductoisomerase, encoded by FisN_11Hh101 and FisN_11Lh101.
- H+ + pyruvate + D-glyceraldehyde 3-phosphate -> 1-deoxy-D-xylulose 5-phosphate + CO2 in the cytosol. 1-deoxy-D-xylulose-5-phosphate synthase, encoded by (FisN_5Hh466 and FisN_5Lh466) or (FisN_7Lh299 and FisN_7Hh299).

Genes: FisN_8Lh233, FisN_8Hh233, FisN_36Hh031, FisN_36Lh031, FisN_11Hh101, FisN_11Lh101, FisN_5Hh466, FisN_5Lh466, FisN_7Lh299, FisN_7Hh299, FisN_21Lh247, FisN_21Hh247, FisN_5Lh167, FisN_5Hh167, FisN_1Hh309, FisN_1Lh309, FisN_7Hh271, FisN_7Lh271, FisN_34Lh013, FisN_34Hh013, FisN_20Hh229, FisN_20Lh229, FisN_9Hh254, FisN_9Lh254